Polyamine metabolism > cadaverine biosynthesis
Populus trichocarpa, MapMan bin assignment (PLAZA 5.0)

Identifier: 8.3
Parent bin: Polyamine metabolism
Child terms with annotated genes: Polyamine metabolism > cadaverine biosynthesis > lysine decarboxylase (2)

Polyamine metabolism > cadaverine biosynthesis > lysine decarboxylase (2):
- LOC18107852 (uncharacterized LOC18107852)
- LOC127904703 (uncharacterized LOC127904703)
